Teichoic acid biosynthesis in Gottschalkia acidurici 9a

Class: Cell wall biogenesis. Proteins placed by automatic annotation (unreviewed entries).

Member: N-acetylglucosaminyldiphosphoundecaprenol N-acetyl-beta-D-mannosaminyltransferase (EC 2.4.1.187). Genes: tagA (Curi_c20770, K0B368)
  UDP-N-acetyl-alpha-D-mannosamine + N-acetyl-alpha-D-glucosaminyl-di-trans,octa-cis-undecaprenyl diphosphate = N-acetyl-beta-D-mannosaminyl-(1->4)-N-acetyl-alpha-D-glucosaminyl di-trans,octa-cis-undecaprenyl diphosphate + UDP + H(+) [RHEA:16053]
